A KEGG organism pathway
Organism: Cinclus cinclus (white-throated dipper) (Eukaryotes > Animals > Birds > Passeriformes)
Projected from a reference pathway through KEGG orthologs, so not all of it need apply to this organism.
Only part of this genome's gene assignments is listed here.

[Genes]
* DAG1 (134048838): dystroglycan 1 [K06265]
* TFRC (134047581): transferrin receptor [K06503]
* LAMP1 (134041337): lysosomal-associated membrane protein 1/2 [K06528]
* LAMP2 (134050182): lysosomal-associated membrane protein 1/2 [K06528]
* MYH9 (134043591): myosin heavy chain 9/10/11/14 [K10352]
* MYH11 (134050601): myosin heavy chain 9/10/11/14 [K10352]
* MYH10 (134052170): myosin heavy chain 9/10/11/14 [K10352]
* PCDH9 (134041268): protocadherin delta 1 [K16498]
* PCDH7 (134044291): protocadherin delta 1 [K16498]
* PCDH1 (134049661): protocadherin delta 1 [K16498]
* PCDH11X (134050246): protocadherin delta 1 [K16498]
* PCDH20 (134057780): protocadherin delta 1 [K16498]

Name of this pathway: Virion - Lassa virus and SFTS virus - Cinclus cinclus (white-throated dipper)
KEGG pathway ccic03273
Class: Genetic Information Processing > Information processing in viruses
